TRBC1: predicted functional interactions
Reactome functional interaction network. Organism: Homo sapiens.

TRBC1 has a predicted functional interaction (classifier score) with CCL5 (0.90), CCR5 (0.92), CD2 (0.96), CD48 (0.95), CD6 (0.97), CD96 (0.90), CRTAM (0.94), CST7 (0.91), CTLA4 (0.89), CXCR6 (0.93), DOCK2 (0.92), EOMES (0.90), FASLG (0.91), FCRL3 (0.90), GZMA (0.95), GZMM (0.89), ICOS (0.93), ITK (0.94), LTA (0.89), LY9 (0.94), SH2D1A (0.91), SIT1 (0.93), SLAMF1 (0.94), SLAMF6 (0.94), SLAMF7 (0.93), SLAMF8 (0.89), SPN (0.93), THEMIS (0.92), TRAT1 (0.90), TRAV12-1 (0.91), TRAV12-2 (0.94), TRAV12-3 (0.94), TRAV13-1 (0.94), TRAV13-2 (0.91), TRAV14DV4 (0.91), TRAV16 (0.89), TRAV17 (0.93), TRAV2 (0.91), TRAV20 (0.88), TRAV21 (0.90), TRAV22 (0.88), TRAV23DV6 (0.88), TRAV26-1 (0.91), TRAV3 (0.94), TRAV4 (0.91), TRAV8-2 (0.93), TRAV8-3 (0.89), TRAV8-6 (0.95), TRAV9-2 (0.92), TRBC2 (0.97), TRBV10-3 (0.92), TRBV11-2 (0.89), TRBV18 (0.93), TRBV19 (0.95), TRBV2 (0.94), TRBV20-1 (0.96), TRBV27 (0.88), TRBV28 (0.94), TRBV29-1 (0.95), TRBV3-1 (0.93), TRBV4-1 (0.92), TRBV4-2 (0.93), TRBV5-1 (0.95), TRBV5-4 (0.89), TRBV6-1 (0.90), TRBV6-5 (0.89), TRBV9 (0.93), TRDV1 (0.88), TRGC1 (0.89), TRGC2 (0.93).